LPS lipid A biosynthesis in Gottfriedia solisilvae

Class: Bacterial outer membrane biogenesis. Proteins placed by automatic annotation (unreviewed entries).

Member: glucosamine-1-phosphate N-acetyltransferase (EC 2.3.1.157); UDP-N-acetylglucosamine diphosphorylase (EC 2.7.7.23). Genes: glmU (GCM10007380_42650, A0A8J3AQR8)
  alpha-D-glucosamine 1-phosphate + acetyl-CoA = N-acetyl-alpha-D-glucosamine 1-phosphate + CoA + H(+) [RHEA:13725]
  N-acetyl-alpha-D-glucosamine 1-phosphate + UTP + H(+) = UDP-N-acetyl-alpha-D-glucosamine + diphosphate [RHEA:13509]
